A KEGG organism pathway
Organism: Pedobacter ginsengisoli (Prokaryotes > Bacteria > Bacteroidota > Pedobacter)
Derived from the reference map by orthology, which does not show that the pathway is active here.
Only part of this genome's gene assignments is listed here.

Reactions:
- 5-Oxopentanoate <=> Glutarate. 5-Oxopentanoate + NAD+ + H2O <=> Glutarate + NADH + H+ (R02401, EC 1.2.1.20). Catalysed by succinate-semialdehyde dehydrogenase / glutarate-semialdehyde dehydrogenase: CPT03_06805.
- Glutaryl-CoA => Crotonoyl-CoA. Glutaryl-CoA + Electron-transferring flavoprotein <=> Crotonoyl-CoA + Reduced electron-transferring flavoprotein + CO2 (R02488, EC 1.3.8.6). Catalysed by glutaryl-CoA dehydrogenase: CPT03_00455, CPT03_06890.
- Acetoacetyl-CoA => Acetyl-CoA. 2 Acetyl-CoA <=> CoA + Acetoacetyl-CoA (R00238, EC 2.3.1.9). Catalysed by acetyl-CoA C-acetyltransferase: CPT03_03140.
- [Dihydrolipoyllysine-residue succinyltransferase] S-glutaryldihydrolipoyllysine => Glutaryl-CoA. Glutaryl-CoA + Enzyme N6-(dihydrolipoyl)lysine <=> CoA + [Dihydrolipoyllysine-residue succinyltransferase] S-glutaryldihydrolipoyllysine (R02571, EC 2.3.1.61). Catalysed by 2-oxoglutarate dehydrogenase E2 component (dihydrolipoamide succinyltransferase): CPT03_09545, CPT03_15815.
- Enzyme N6-(dihydrolipoyl)lysine => Enzyme N6-(lipoyl)lysine. Enzyme N6-(dihydrolipoyl)lysine + NAD+ <=> Enzyme N6-(lipoyl)lysine + NADH + H+ (R07618, EC 1.8.1.4). Catalysed by dihydrolipoyl dehydrogenase: lpdA (CPT03_11040), lpdA (CPT03_15795).
- 4-Trimethylammoniobutanal => 4-Trimethylammoniobutanoate. 4-Trimethylammoniobutanal + NAD+ + H2O <=> 4-Trimethylammoniobutanoate + NADH + H+ (R03283, EC 1.2.1.3). Catalysed by aldehyde dehydrogenase (NAD+): CPT03_18480.

The pathway described above: Lysine degradation - Pedobacter ginsengisoli
KEGG pathway pgs00310
Class: Metabolism > Amino acid metabolism
